Transport, extracellular in Kallipyga massiliensis ph2
Subsystem of AGORA2 Kallipyga massiliensis ph2, a genome-scale metabolic model of Kallipyga massiliensis ph2, version 2.01. It holds 120 reactions and 58 genes.
Reactions are grouped by the subsystem they have in other AGORA2 strains.

1. 2-Demethylmenaquinone 8 uptake via ABC transporter (2DMMQ8abc)
   2-Demethylmenaquinone 8 [extracellular] + ATP [cytoplasm] + H2O [cytoplasm] -> 2-Demethylmenaquinone 8 [cytoplasm] + ADP [cytoplasm] + H+ [cytoplasm] + phosphate [cytoplasm]

2. 3-Methyl-2-oxopentanoate transport via proton symport reversible (3MOPt2r)
   3-methyl-2-oxopentanoate [extracellular] + H+ [extracellular] <-> 3-methyl-2-oxopentanoate [cytoplasm] + H+ [cytoplasm]

3. Acetaldehyde Reversible Transport (ACALDt)
   Acetaldehyde [extracellular] <-> Acetaldehyde [cytoplasm]

4. N-Acetyl-D-glucosamine transport via PEP:Pyr PTS (ACGApts), EC 2.7.1.69
   N-acetyl-D-glucosamine [extracellular] + Phosphoenolpyruvate [cytoplasm] -> N-acetyl-D-glucosamine 6-phosphate(2-) [cytoplasm] + Pyruvate [cytoplasm]
   Genes: g.206992.CDS.1235 and g.206992.CDS.1057 and unknown genes

5. acetate transporter (ACtr)
   Acetate [extracellular] <-> Acetate [cytoplasm]

6. L-alanyl-L-aspartate transport via ABC system (ALAASPabc)
   L-alanyl-L-aspartate [extracellular] + ATP [cytoplasm] + H2O [cytoplasm] -> ADP [cytoplasm] + L-alanyl-L-aspartate [cytoplasm] + H+ [cytoplasm] + phosphate [cytoplasm]
   Genes: g.206992.CDS.871 or g.206992.CDS.354 or g.206992.CDS.222 or g.206992.CDS.1414 or g.206992.CDS.667

7. L-alanyl-L-glutamine transport via ABC system (ALAGLNabc)
   L-alanyl-L-glutamine [extracellular] + ATP [cytoplasm] + H2O [cytoplasm] -> ADP [cytoplasm] + L-alanyl-L-glutamine [cytoplasm] + H+ [cytoplasm] + phosphate [cytoplasm]
   Genes: g.206992.CDS.871 or g.206992.CDS.354 or g.206992.CDS.222 or g.206992.CDS.667 or g.206992.CDS.1414

8. L-alanyl-L-glutamate transport via ABC system (ALAGLUabc)
   L-alanyl-L-glutamate [extracellular] + ATP [cytoplasm] + H2O [cytoplasm] -> ADP [cytoplasm] + L-alanyl-L-glutamate [cytoplasm] + H+ [cytoplasm] + phosphate [cytoplasm]
   Genes: g.206992.CDS.871 or g.206992.CDS.354 or g.206992.CDS.222 or g.206992.CDS.667 or g.206992.CDS.1414

9. L-alanylglycine transport via ABC system (ALAGLYabc)
   L-alanylglycine [extracellular] + ATP [cytoplasm] + H2O [cytoplasm] -> ADP [cytoplasm] + L-alanylglycine [cytoplasm] + H+ [cytoplasm] + phosphate [cytoplasm]
   Genes: g.206992.CDS.871 or g.206992.CDS.354 or g.206992.CDS.222 or g.206992.CDS.667 or g.206992.CDS.1414

10. L-alanyl-L-histidine transport via ABC system (ALAHISabc)
   L-alanyl-L-histidine [extracellular] + ATP [cytoplasm] + H2O [cytoplasm] -> ADP [cytoplasm] + L-alanyl-L-histidine [cytoplasm] + H+ [cytoplasm] + phosphate [cytoplasm]
   Genes: g.206992.CDS.871 or g.206992.CDS.354 or g.206992.CDS.222 or g.206992.CDS.667 or g.206992.CDS.1414

11. L-alanyl-L-leucine transport via ABC system (ALALEUabc)
   L-alanyl-L-leucine [extracellular] + ATP [cytoplasm] + H2O [cytoplasm] -> ADP [cytoplasm] + L-alanyl-L-leucine [cytoplasm] + H+ [cytoplasm] + phosphate [cytoplasm]
   Genes: g.206992.CDS.871 or g.206992.CDS.354 or g.206992.CDS.222 or g.206992.CDS.667 or g.206992.CDS.1414

12. L-alanyl-L-threonine transport via ABC system (ALATHRabc)
   L-alanyl-L-threonine [extracellular] + ATP [cytoplasm] + H2O [cytoplasm] -> ADP [cytoplasm] + L-alanyl-L-threonine [cytoplasm] + H+ [cytoplasm] + phosphate [cytoplasm]
   Genes: g.206992.CDS.871 or g.206992.CDS.354 or g.206992.CDS.222 or g.206992.CDS.1414 or g.206992.CDS.667

13. arbutin transport via PEP:Pyr PTS (ARBTpts)
   Arbutin [extracellular] + Phosphoenolpyruvate [cytoplasm] -> Arbutin 6-phosphate [cytoplasm] + Pyruvate [cytoplasm]
   Genes: unknown genes and g.206992.CDS.1235 and unknown gene and g.206992.CDS.1057

14. L-arabinose transport via ABC system (ARBabc), EC 3.6.3.17
   L-arabinose [extracellular] + ATP [cytoplasm] + H2O [cytoplasm] -> ADP [cytoplasm] + L-arabinose [cytoplasm] + H+ [cytoplasm] + phosphate [cytoplasm]
   Genes: g.206992.CDS.1239

15. L arginine transport in via proton symport (ARGt2)
   L-arginine [extracellular] + H+ [extracellular] -> L-arginine [cytoplasm] + H+ [cytoplasm]

16. Y+Lat2 Utilized Transport (r1667)
   L-arginine [extracellular] + Ornithine [cytoplasm] <-> L-arginine [cytoplasm] + Ornithine [extracellular]
   Genes: g.206992.CDS.1507 or g.206992.CDS.1112

17. L-aspartate reversible transport via proton symport (ASPt2r)
   L-aspartate [extracellular] + H+ [extracellular] <-> L-aspartate [cytoplasm] + H+ [cytoplasm]

18. Biotin transport via ABC system (BTNabc)
   ATP [cytoplasm] + Biotin [extracellular] + H2O [cytoplasm] -> ADP [cytoplasm] + Biotin [cytoplasm] + H+ [cytoplasm] + phosphate [cytoplasm]
   Genes: g.206992.CDS.27

19. Benzamide transport via proton symport (BZAMt2r)
   Benzamide [extracellular] + H+ [extracellular] <-> Benzamide [cytoplasm] + H+ [cytoplasm]

20. beta-glucuronidase reaction product export Benzoate (BZte)
   benzoate [cytoplasm] -> benzoate [extracellular]

21. Calcium transport via proton antiport, irreversible (CAt4i)
   calcium(2+) [extracellular] + H+ [cytoplasm] -> calcium(2+) [cytoplasm] + H+ [extracellular]

22. cadmium transport out via ABC system (CD2abc1), EC 3.6.3.3, 3.6.3.46
   ATP [cytoplasm] + Cadmium [cytoplasm] + H2O [cytoplasm] -> ADP [cytoplasm] + Cadmium [extracellular] + H+ [cytoplasm] + phosphate [cytoplasm]
   Genes: g.206992.CDS.1077 or g.206992.CDS.1199

23. L-cysteinylglycine transport via ABC system (CGLYabc)
   ATP [cytoplasm] + L-cysteinylglycine [extracellular] + H2O [cytoplasm] -> ADP [cytoplasm] + L-cysteinylglycine [cytoplasm] + H+ [cytoplasm] + phosphate [cytoplasm]
   Genes: g.206992.CDS.871 or g.206992.CDS.354 or g.206992.CDS.222 or g.206992.CDS.667 or g.206992.CDS.1414

24. CO2 Transporter via Diffusion (CO2t)
   CO2 [extracellular] <-> CO2 [cytoplasm]

25. chromate transport out via proton antiport (CRO4t3)
   chromate [cytoplasm] + H+ [extracellular] <-> chromate [extracellular] + H+ [cytoplasm]
   Genes: g.206992.CDS.1587 or g.206992.CDS.1369

26. Cobalt transport via ABC system (Coabc)
   ATP [cytoplasm] + Co2+ [extracellular] + H2O [cytoplasm] -> ADP [cytoplasm] + Co2+ [cytoplasm] + H+ [cytoplasm] + phosphate [cytoplasm]

27. deoxyadenosine transport in via proton symport reversible (DADNt2r)
   2-deoxyadenosine [extracellular] + H+ [extracellular] <-> 2-deoxyadenosine [cytoplasm] + H+ [cytoplasm]

28. M-diaminopimelic acid ABC transport (DAPabc)
   meso-2,6-Diaminoheptanedioate [extracellular] + ATP [cytoplasm] + H2O [cytoplasm] -> meso-2,6-Diaminoheptanedioate [cytoplasm] + ADP [cytoplasm] + H+ [cytoplasm] + phosphate [cytoplasm]

29. Deoxyguanosine transport via proton symport reversible (DGSNt2r)
   Deoxyguanosine [extracellular] + H+ [extracellular] <-> Deoxyguanosine [cytoplasm] + H+ [cytoplasm]

30. Deoxyribose transport via ABC system (DRIBabc)
   ATP [cytoplasm] + 2-deoxy-D-ribose [extracellular] + H2O [cytoplasm] -> ADP [cytoplasm] + 2-deoxy-D-ribose [cytoplasm] + H+ [cytoplasm] + phosphate [cytoplasm]
   Genes: g.206992.CDS.688 and unknown gene and g.206992.CDS.271 and unknown gene

31. ethanol reversible transport via proton symport (ETOHt2r)
   Ethanol [extracellular] + H+ [extracellular] <-> Ethanol [cytoplasm] + H+ [cytoplasm]

32. iron (II) transport via ABC system (FE2abc)
   ATP [cytoplasm] + Fe2+ [extracellular] + H2O [cytoplasm] -> ADP [cytoplasm] + Fe2+ [cytoplasm] + H+ [cytoplasm] + phosphate [cytoplasm]
   Genes: g.206992.CDS.687

33. iron (III) transport via ABC system (FE3abc), EC 3.6.3.30
   ATP [cytoplasm] + Fe3+ [extracellular] + H2O [cytoplasm] -> ADP [cytoplasm] + Fe3+ [cytoplasm] + H+ [cytoplasm] + phosphate [cytoplasm]

34. Folate Transport via Proton Symport (FOLt)
   Folate [extracellular] + H+ [extracellular] <-> Folate [cytoplasm] + H+ [cytoplasm]

35. D-fructose transport via PEP:Pyr PTS (FRUpts)
   D-Fructose [extracellular] + Phosphoenolpyruvate [cytoplasm] -> D-Fructose 1-phosphate [cytoplasm] + Pyruvate [cytoplasm]
   Genes: g.206992.CDS.838 and g.206992.CDS.838 and g.206992.CDS.1057 and g.206992.CDS.1235 and g.206992.CDS.838

36. fumarate reversible transport via symport (FUMt2r)
   Fumarate [extracellular] + H+ [extracellular] <-> Fumarate [cytoplasm] + H+ [cytoplasm]
   Genes: g.206992.CDS.490

37. Galactitol transport via PEP:Pyr PTS (GALTpts)
   galactitol [extracellular] + Phosphoenolpyruvate [cytoplasm] -> Galactitol 1-phosphate [cytoplasm] + Pyruvate [cytoplasm]
   Genes: unknown gene and g.206992.CDS.1057 and g.206992.CDS.1235 and unknown genes

38. D-galactose transport via ABC system (GALabc), EC 3.6.3.17
   ATP [cytoplasm] + D-Galactose [extracellular] + H2O [cytoplasm] -> ADP [cytoplasm] + D-Galactose [cytoplasm] + H+ [cytoplasm] + phosphate [cytoplasm]
   Genes: g.206992.CDS.84 and g.206992.CDS.874 and g.206992.CDS.200

39. D-glucosamine transport via PEP:Pyr PTS (GAMpts)
   D-Glucosamine [extracellular] + Phosphoenolpyruvate [cytoplasm] -> D-Glucosamine 6-phosphate [cytoplasm] + Pyruvate [cytoplasm]
   Genes: g.206992.CDS.1057 and g.206992.CDS.1235

40. D-glucose transport via ABC system (GLCabc), EC 3.6.3.17
   ATP [cytoplasm] + D-glucose [extracellular] + H2O [cytoplasm] -> ADP [cytoplasm] + D-glucose [cytoplasm] + H+ [cytoplasm] + phosphate [cytoplasm]
   Genes: g.206992.CDS.1239

41. D-glucose transport via PEP:Pyr PTS (GLCpts)
   D-glucose [extracellular] + Phosphoenolpyruvate [cytoplasm] -> D-Glucose 6-phosphate [cytoplasm] + Pyruvate [cytoplasm]
   Genes: unknown genes and g.206992.CDS.1057 and g.206992.CDS.1235 and unknown gene

42. L-glutamate transport via proton symport, reversible (GLUt2r)
   L-glutamate [extracellular] + H+ [extracellular] <-> L-glutamate [cytoplasm] + H+ [cytoplasm]
   Genes: g.206992.CDS.1386 or g.206992.CDS.108

43. Glycyl-L-asparagine transport via ABC system (GLYASNabc)
   ATP [cytoplasm] + Glycyl-L-asparagine [extracellular] + H2O [cytoplasm] -> ADP [cytoplasm] + Glycyl-L-asparagine [cytoplasm] + H+ [cytoplasm] + phosphate [cytoplasm]
   Genes: g.206992.CDS.871 or g.206992.CDS.354 or g.206992.CDS.222 or g.206992.CDS.667 or g.206992.CDS.1414

44. Glycyl-L-aspartate transport via ABC system (GLYASPabc)
   ATP [cytoplasm] + Glycyl-L-aspartate [extracellular] + H2O [cytoplasm] -> ADP [cytoplasm] + Glycyl-L-aspartate [cytoplasm] + H+ [cytoplasm] + phosphate [cytoplasm]
   Genes: g.206992.CDS.871 or g.206992.CDS.354 or g.206992.CDS.222 or g.206992.CDS.667 or g.206992.CDS.1414

45. Gly-Cys ABC transporter (GLYCYSabc)
   ATP [cytoplasm] + Gly-Cys [extracellular] + H2O [cytoplasm] -> ADP [cytoplasm] + Gly-Cys [cytoplasm] + H+ [cytoplasm] + phosphate [cytoplasm]
   Genes: g.206992.CDS.871 or g.206992.CDS.354 or g.206992.CDS.222 or g.206992.CDS.667 or g.206992.CDS.1414

46. Glycerol Transport via Channel (GLYCt)
   Glycerol [cytoplasm] <-> Glycerol [extracellular]
   Genes: g.206992.CDS.482

47. Glycyl-L-glutamine transport via ABC system (GLYGLNabc)
   ATP [cytoplasm] + Glycyl-L-glutamine [extracellular] + H2O [cytoplasm] -> ADP [cytoplasm] + Glycyl-L-glutamine [cytoplasm] + H+ [cytoplasm] + phosphate [cytoplasm]
   Genes: g.206992.CDS.871 or g.206992.CDS.354 or g.206992.CDS.222 or g.206992.CDS.1414 or g.206992.CDS.667

48. Glycyl-L-glutamate transport via ABC system (GLYGLUabc)
   ATP [cytoplasm] + Glycyl-L-glutamate [extracellular] + H2O [cytoplasm] -> ADP [cytoplasm] + Glycyl-L-glutamate [cytoplasm] + H+ [cytoplasm] + phosphate [cytoplasm]
   Genes: g.206992.CDS.871 or g.206992.CDS.354 or g.206992.CDS.222 or g.206992.CDS.1414 or g.206992.CDS.667

49. Transport of Glycylleucine by the Apical Pept1 Amino Acid Transporters (GLYLEUPEPT1tc)
   Glycylleucine [extracellular] + H+ [extracellular] -> Glycylleucine [cytoplasm] + H+ [cytoplasm]
   Genes: g.206992.CDS.871 or g.206992.CDS.354 or g.206992.CDS.222 or g.206992.CDS.667 or g.206992.CDS.1414

50. Glycyl-L-methionine transport via ABC system (GLYMETabc)
   ATP [cytoplasm] + Glycyl-L-methionine [extracellular] + H2O [cytoplasm] -> ADP [cytoplasm] + Glycyl-L-methionine [cytoplasm] + H+ [cytoplasm] + phosphate [cytoplasm]
   Genes: g.206992.CDS.871 or g.206992.CDS.354 or g.206992.CDS.222 or g.206992.CDS.667 or g.206992.CDS.1414

51. Glycyl-L-phenylalanine transport via ABC system (GLYPHEabc)
   ATP [cytoplasm] + Glycylphenylalanine [extracellular] + H2O [cytoplasm] -> ADP [cytoplasm] + Glycylphenylalanine [cytoplasm] + H+ [cytoplasm] + phosphate [cytoplasm]
   Genes: g.206992.CDS.871 or g.206992.CDS.354 or g.206992.CDS.222 or g.206992.CDS.667 or g.206992.CDS.1414

52. Glycyl-L-proline transport via ABC system (GLYPROabc)
   ATP [cytoplasm] + Glycylproline [extracellular] + H2O [cytoplasm] -> ADP [cytoplasm] + Glycylproline [cytoplasm] + H+ [cytoplasm] + phosphate [cytoplasm]
   Genes: g.206992.CDS.871 or g.206992.CDS.354 or g.206992.CDS.222 or g.206992.CDS.667 or g.206992.CDS.1414

53. Glycyl-L-tyrosine transport via ABC system (GLYTYRabc)
   ATP [cytoplasm] + Glycyl-L-tyrosine [extracellular] + H2O [cytoplasm] -> ADP [cytoplasm] + Glycyl-L-tyrosine [cytoplasm] + H+ [cytoplasm] + phosphate [cytoplasm]
   Genes: g.206992.CDS.871 or g.206992.CDS.354 or g.206992.CDS.222 or g.206992.CDS.667 or g.206992.CDS.1414

54. glycine reversible transport via sodium symport (GLYt4r)
   Glycine [extracellular] + Sodium [extracellular] <-> Glycine [cytoplasm] + Sodium [cytoplasm]
   Genes: g.206992.CDS.1449

55. guanine transport in via proton symport (GUAt2)
   Guanine [extracellular] + H+ [extracellular] -> Guanine [cytoplasm] + H+ [cytoplasm]

56. H2O Transport via Diffusion (H2Ot)
   H2O [extracellular] <-> H2O [cytoplasm]

57. Heme transport via ABC system (HEMEti), EC 3.6.3.41
   ATP [cytoplasm] + H2O [cytoplasm] + Protoheme [extracellular] -> ADP [cytoplasm] + H+ [cytoplasm] + Protoheme [cytoplasm] + phosphate [cytoplasm]

58. Mercury (Hg+2) ABC transporter (HG2abc)
   ATP [cytoplasm] + H2O [cytoplasm] + Hg2+ [cytoplasm] -> ADP [cytoplasm] + H+ [cytoplasm] + Hg2+ [extracellular] + phosphate [cytoplasm]
   Genes: g.206992.CDS.1199 or g.206992.CDS.1077

59. L-histidine reversible transport via proton symport (HISt2r)
   H+ [extracellular] + L-histidine [extracellular] <-> H+ [cytoplasm] + L-histidine [cytoplasm]

60. Hypoxanthine transport irreversible (HYXNti)
   Hypoxanthine [extracellular] -> Hypoxanthine [cytoplasm]
   Genes: g.206992.CDS.1619

61. L-isoleucine transport via ABC system (ILEabc)
   ATP [cytoplasm] + H2O [cytoplasm] + L-isoleucine [extracellular] -> ADP [cytoplasm] + H+ [cytoplasm] + L-isoleucine [cytoplasm] + phosphate [cytoplasm]
   Genes: g.206992.CDS.823 or g.206992.CDS.545 or g.206992.CDS.774 or g.206992.CDS.665 or g.206992.CDS.719

62. L-isoleucine reversible transport via proton symport (ILEt2r)
   H+ [extracellular] + L-isoleucine [extracellular] <-> H+ [cytoplasm] + L-isoleucine [cytoplasm]
   Genes: g.206992.CDS.1365 or g.206992.CDS.611

63. L-leucine transport via ABC system (LEUabc)
   ATP [cytoplasm] + H2O [cytoplasm] + L-leucine [extracellular] -> ADP [cytoplasm] + H+ [cytoplasm] + L-leucine [cytoplasm] + phosphate [cytoplasm]
   Genes: g.206992.CDS.823 or g.206992.CDS.545 or g.206992.CDS.774 or g.206992.CDS.665 or g.206992.CDS.719

64. L-leucine reversible transport via proton symport (LEUt2r)
   H+ [extracellular] + L-leucine [extracellular] <-> H+ [cytoplasm] + L-leucine [cytoplasm]
   Genes: g.206992.CDS.1365 or g.206992.CDS.611

65. L-lysine transport via ABC system (LYSabc), EC 3.6.3.21
   ATP [cytoplasm] + H2O [cytoplasm] + L-lysine [extracellular] -> ADP [cytoplasm] + H+ [cytoplasm] + L-lysine [cytoplasm] + phosphate [cytoplasm]

66. maltose transport via ABC system (MALTabc), EC 3.6.3.19
   ATP [cytoplasm] + H2O [cytoplasm] + Maltose [extracellular] -> ADP [cytoplasm] + H+ [cytoplasm] + Maltose [cytoplasm] + phosphate [cytoplasm]
   Genes: g.206992.CDS.1239

67. maltose transport via PEP:Pyr PTS (MALTpts)
   Maltose [extracellular] + Phosphoenolpyruvate [cytoplasm] -> Maltose 6-phosphate [cytoplasm] + Pyruvate [cytoplasm]
   Genes: unknown genes and g.206992.CDS.1057 and g.206992.CDS.1235

68. mannotriose transport via ABC transporter (MANTRabc)
   ATP [cytoplasm] + H2O [cytoplasm] + mannotriose (beta-1,4) [extracellular] -> ADP [cytoplasm] + H+ [cytoplasm] + mannotriose (beta-1,4) [cytoplasm] + phosphate [cytoplasm]

69. D-mannose transport via PEP:Pyr PTS (MANpts)
   D-Mannose [extracellular] + Phosphoenolpyruvate [cytoplasm] -> D-Mannose 6-phosphate [cytoplasm] + Pyruvate [cytoplasm]
   Genes: g.206992.CDS.1235 and unknown gene and g.206992.CDS.1057 and unknown genes

70. L-methionyl-L-alanine transport via ABC system (METALAabc)
   ATP [cytoplasm] + H2O [cytoplasm] + L-methionyl-L-alanine [extracellular] -> ADP [cytoplasm] + H+ [cytoplasm] + L-methionyl-L-alanine [cytoplasm] + phosphate [cytoplasm]
   Genes: g.206992.CDS.871 or g.206992.CDS.354 or g.206992.CDS.222 or g.206992.CDS.1414 or g.206992.CDS.667

71. D-methionine transport via ABC system (METDabc)
   ATP [cytoplasm] + H2O [cytoplasm] + D-Methionine [extracellular] -> ADP [cytoplasm] + H+ [cytoplasm] + D-Methionine [cytoplasm] + phosphate [cytoplasm]
   Genes: unknown gene and g.206992.CDS.1362 and g.206992.CDS.1457

72. L-methionine S-oxide transport via ABC system (METSOX1abc)
   ATP [cytoplasm] + H2O [cytoplasm] + L-Methionine Sulfoxide [extracellular] -> ADP [cytoplasm] + H+ [cytoplasm] + L-Methionine Sulfoxide [cytoplasm] + phosphate [cytoplasm]
   Genes: g.206992.CDS.1362 and g.206992.CDS.1457 and unknown gene

73. L-methionine R-oxide transport via ABC system (METSOX2abc)
   ATP [cytoplasm] + H2O [cytoplasm] + L-methionine-R-sulfoxide [extracellular] -> ADP [cytoplasm] + H+ [cytoplasm] + L-methionine-R-sulfoxide [cytoplasm] + phosphate [cytoplasm]
   Genes: g.206992.CDS.1362 and g.206992.CDS.1457 and unknown gene

74. L-methionine transport via ABC system (METabc)
   ATP [cytoplasm] + H2O [cytoplasm] + L-methionine [extracellular] -> ADP [cytoplasm] + H+ [cytoplasm] + L-methionine [cytoplasm] + phosphate [cytoplasm]
   Genes: g.206992.CDS.1457 and g.206992.CDS.1362 and unknown gene

75. Menaquinone Secretion/ Uptake (Menaquinone 8) (MK8t)
   Menaquinone 8 [cytoplasm] <-> Menaquinone 8 [extracellular]

76. mannitol transport via PEP:Pyr PTS (MNLpts)
   D-Mannitol [extracellular] + Phosphoenolpyruvate [cytoplasm] -> D-Mannitol 1-phosphate [cytoplasm] + Pyruvate [cytoplasm]
   Genes: unknown genes and g.206992.CDS.1057 and unknown gene and g.206992.CDS.1235

77. manganese transport in via proton symport (MNt2)
   H+ [extracellular] + Mn2+ [extracellular] -> H+ [cytoplasm] + Mn2+ [cytoplasm]

78. Nicotinic acid transport by proton symport reversible (NACt2r)
   H+ [cytoplasm] + Nicotinate [cytoplasm] <-> H+ [extracellular] + Nicotinate [extracellular]

79. Sodium Proton Antiporter (H:Na Is 1:1) (NAt3_1)
   H+ [extracellular] + Sodium [cytoplasm] <-> H+ [cytoplasm] + Sodium [extracellular]
   Genes: unknown gene and g.206992.CDS.739

80. Transport of Ammonium ion (NH4tb), EC 3.2.1.18
   Ammonium [extracellular] <-> Ammonium [cytoplasm]

81. O2 Transport (Diffusion) (O2t)
   O2 [extracellular] <-> O2 [cytoplasm]

82. Octadecanoate transport via proton symport (OCDCAt2)
   H+ [extracellular] + octadecanoate (n-C18:0) [extracellular] -> H+ [cytoplasm] + octadecanoate (n-C18:0) [cytoplasm]

83. Lead (Pb+2) ABC transporter (PBt)
   ATP [cytoplasm] + H2O [cytoplasm] + Lead [cytoplasm] -> ADP [cytoplasm] + H+ [cytoplasm] + Lead [extracellular] + phosphate [cytoplasm]
   Genes: g.206992.CDS.1199 or g.206992.CDS.1077

84. L-phenylalanine reversible transport via proton symport (PHEt2r)
   H+ [extracellular] + L-phenylalanine [extracellular] <-> H+ [cytoplasm] + L-phenylalanine [cytoplasm]

85. phosphate transport via ABC system (PIabc), EC 3.6.3.27
   ATP [cytoplasm] + H2O [cytoplasm] + phosphate [extracellular] -> ADP [cytoplasm] + H+ [cytoplasm] + 2 phosphate [cytoplasm]
   Genes: g.206992.CDS.537 and g.206992.CDS.244 and g.206992.CDS.78 and g.206992.CDS.433

86. PIt7ir
   3 Sodium [extracellular] + phosphate [extracellular] -> 3 Sodium [cytoplasm] + phosphate [cytoplasm]
   Genes: g.206992.CDS.254

87. Pantothenate transport via ECF transporter (PNTOabc)
   ATP [cytoplasm] + H2O [cytoplasm] + (R)-Pantothenate [extracellular] -> ADP [cytoplasm] + H+ [cytoplasm] + phosphate [cytoplasm] + (R)-Pantothenate [cytoplasm]

88. L-Proline Reversible Transport via Proton Symport (PROt2r)
   H+ [extracellular] + L-proline [extracellular] <-> H+ [cytoplasm] + L-proline [cytoplasm]

89. Putrescine-ABC transport (PTRCabc), EC 3.6.3.31
   ATP [cytoplasm] + H2O [cytoplasm] + Putrescine [extracellular] -> ADP [cytoplasm] + H+ [cytoplasm] + phosphate [cytoplasm] + Putrescine [cytoplasm]
   Genes: unknown genes and g.206992.CDS.904 and g.206992.CDS.849 and g.206992.CDS.343 and g.206992.CDS.89 and unknown gene

90. Pyridoxamine transport via ECF transporter (PYDAMabc)
   ATP [cytoplasm] + H2O [cytoplasm] + Pyridoxamine [extracellular] -> ADP [cytoplasm] + H+ [cytoplasm] + phosphate [cytoplasm] + Pyridoxamine [cytoplasm]

91. Pyridoxine transport via ECF transporter (PYDXNabc)
   ATP [cytoplasm] + H2O [cytoplasm] + Pyridoxine [extracellular] -> ADP [cytoplasm] + H+ [cytoplasm] + phosphate [cytoplasm] + Pyridoxine [cytoplasm]

92. Pyridoxal transport via ECF transporter (PYDXabc)
   ATP [cytoplasm] + H2O [cytoplasm] + Pyridoxal [extracellular] -> ADP [cytoplasm] + H+ [cytoplasm] + phosphate [cytoplasm] + Pyridoxal [cytoplasm]

93. Ubiquinone-8 uptake via ABC transporter (Q8abc)
   ATP [cytoplasm] + H2O [cytoplasm] + Ubiquinone-8 [extracellular] -> ADP [cytoplasm] + H+ [cytoplasm] + phosphate [cytoplasm] + Ubiquinone-8 [cytoplasm]

94. salicin transport via PEP:Pyr PTS (SALCpts)
   Phosphoenolpyruvate [cytoplasm] + Salicin [extracellular] -> Pyruvate [cytoplasm] + Salicin 6-phosphate [cytoplasm]
   Genes: g.206992.CDS.1235 and g.206992.CDS.1057 and unknown genes

95. D sorbitol transport via PEPPyr PTS (SBTpts)
   Phosphoenolpyruvate [cytoplasm] + D-glucitol [extracellular] -> Pyruvate [cytoplasm] + D-Sorbitol 6-phosphate [cytoplasm]
   Genes: unknown genes and g.206992.CDS.1057 and unknown gene and g.206992.CDS.1235

96. L-serine reversible transport via proton symport (SERt2r)
   H+ [extracellular] + L-serine [extracellular] <-> H+ [cytoplasm] + L-serine [cytoplasm]

97. Siroheme transport via ABC system (SHEMEabc)
   ATP [cytoplasm] + H2O [cytoplasm] + Siroheme [extracellular] -> ADP [cytoplasm] + H+ [cytoplasm] + phosphate [cytoplasm] + Siroheme [cytoplasm]

98. sulfate transport in via proton symport (SO4t2)
   H+ [extracellular] + sulfate [extracellular] <-> H+ [cytoplasm] + sulfate [cytoplasm]

99. spermidine transport via ABC system (SPMDabc), EC 3.6.3.31
   ATP [cytoplasm] + H2O [cytoplasm] + Spermidine [extracellular] -> ADP [cytoplasm] + H+ [cytoplasm] + phosphate [cytoplasm] + Spermidine [cytoplasm]
   Genes: unknown gene and g.206992.CDS.89 and g.206992.CDS.343 and g.206992.CDS.849 and g.206992.CDS.904 and unknown genes

100. succinate transport via proton symport (SUCCt2r)
   H+ [extracellular] + Succinate [extracellular] <-> H+ [cytoplasm] + Succinate [cytoplasm]

101. sucrose transport via PEP:Pyr PTS (SUCpts), EC 2.7.1.69
   Phosphoenolpyruvate [cytoplasm] + Sucrose [extracellular] -> Pyruvate [cytoplasm] + Sucrose 6-phosphate [cytoplasm]
   Genes: g.206992.CDS.1235 and g.206992.CDS.1057 and unknown genes

102. Thymidine Transport in via Proton Symport Reversible (THMDt2r)
   H+ [extracellular] + Thymidine [extracellular] <-> H+ [cytoplasm] + Thymidine [cytoplasm]

103. Thiamine Transport in via Proton Antiport (THMt3)
   H+ [cytoplasm] + Thiamin [extracellular] <-> H+ [extracellular] + Thiamin [cytoplasm]

104. trehalose transport via PEP:Pyr PTS (TREpts), EC 2.7.1.69
   Phosphoenolpyruvate [cytoplasm] + Trehalose [extracellular] -> Pyruvate [cytoplasm] + alpha,alpha-Trehalose 6-phosphate [cytoplasm]
   Genes: g.206992.CDS.1235 and unknown genes and g.206992.CDS.1057

105. L-tryptophan reversible transport via proton symport (TRPt2r)
   H+ [extracellular] + L-tryptophan [extracellular] <-> H+ [cytoplasm] + L-tryptophan [cytoplasm]

106. L-tyrosine reversible transport via proton symport (TYRt2r)
   H+ [extracellular] + L-tyrosine [extracellular] <-> H+ [cytoplasm] + L-tyrosine [cytoplasm]

107. uracil transport in via proton symport (URAt2)
   H+ [extracellular] + uracil [extracellular] -> H+ [cytoplasm] + uracil [cytoplasm]
   Genes: g.206992.CDS.779

108. L-valine transport via ABC system (VALabc)
   ATP [cytoplasm] + H2O [cytoplasm] + L-valine [extracellular] -> ADP [cytoplasm] + H+ [cytoplasm] + phosphate [cytoplasm] + L-valine [cytoplasm]
   Genes: g.206992.CDS.823 or g.206992.CDS.545 or g.206992.CDS.774 or g.206992.CDS.665 or g.206992.CDS.719

109. L-valine reversible transport via proton symport (VALt2r)
   H+ [extracellular] + L-valine [extracellular] <-> H+ [cytoplasm] + L-valine [cytoplasm]
   Genes: g.206992.CDS.1365 or g.206992.CDS.611

110. zinc transport via ABC system (ZNabc), EC 3.6.3.5
   ATP [cytoplasm] + H2O [cytoplasm] + Zinc [extracellular] -> ADP [cytoplasm] + H+ [cytoplasm] + phosphate [cytoplasm] + Zinc [cytoplasm]
   Genes: g.206992.CDS.1318 and g.206992.CDS.1397 and g.206992.CDS.1517

111. Major Facilitator (Mfs) Tcdb:2.A.18.6.3 (r1144)
   L-glutamate [extracellular] + Sodium [extracellular] -> L-glutamate [cytoplasm] + Sodium [cytoplasm]
   Genes: g.206992.CDS.1386 or g.206992.CDS.108 or g.206992.CDS.497 or g.206992.CDS.1128

112. Major Facilitator(MFS) TCDB:2.A.1.14.6 (r2137)
   Chloride [extracellular] <-> Chloride [cytoplasm]

113. Copper transport via ABC system (Cuabc), EC 3.6.3.4
   ATP [cytoplasm] + Cu2+ [extracellular] + H2O [cytoplasm] -> ADP [cytoplasm] + Cu2+ [cytoplasm] + H+ [cytoplasm] + phosphate [cytoplasm]
   Genes: g.206992.CDS.1077 or g.206992.CDS.1199

114. Copper export via ATPase (Cut1), EC 3.6.3, 3.6.3.4
   ATP [cytoplasm] + Cu2+ [cytoplasm] + H2O [cytoplasm] -> ADP [cytoplasm] + Cu2+ [extracellular] + H+ [cytoplasm] + phosphate [cytoplasm]
   Genes: g.206992.CDS.1077 or g.206992.CDS.1199

115. potassium transport via uniport reversible (facilitated diffusion) (Kt1r)
   potassium [extracellular] <-> potassium [cytoplasm]

116. potassium proton antiporter irreversible (Kt3)
   H+ [extracellular] + potassium [cytoplasm] -> H+ [cytoplasm] + potassium [extracellular]
   Genes: g.206992.CDS.1289 or g.206992.CDS.1265 or g.206992.CDS.1594 or g.206992.CDS.1331

117. magnesium transport via ABC system (MG2abc), EC 3.6.3.2
   ATP [cytoplasm] + H2O [cytoplasm] + magnesium [extracellular] -> ADP [cytoplasm] + H+ [cytoplasm] + magnesium [cytoplasm] + phosphate [cytoplasm]

118. magnesium transport in/out via permease (no H+) (MGt5)
   magnesium [cytoplasm] <-> magnesium [extracellular]
   Genes: g.206992.CDS.60

119. D-ribose transport out via ABC system (RIBABCte)
   ATP [cytoplasm] + H2O [cytoplasm] + D-ribose [cytoplasm] -> ADP [cytoplasm] + H+ [cytoplasm] + phosphate [cytoplasm] + D-ribose [extracellular]
   Genes: unknown genes and g.206992.CDS.271 and g.206992.CDS.688

120. D-ribose transport via ABC system (RIBabc), EC 3.6.3.17
   ATP [cytoplasm] + H2O [cytoplasm] + D-ribose [extracellular] -> ADP [cytoplasm] + H+ [cytoplasm] + phosphate [cytoplasm] + D-ribose [cytoplasm]
   Genes: g.206992.CDS.688 and g.206992.CDS.271 and unknown genes